Pathway: Arginine and proline metabolism - Bengtsoniella intestinalis
KEGG pathway bie00330
Organism: Bengtsoniella intestinalis (Prokaryotes > Bacteria > Clostridia > Bengtsoniella)
Genes are placed on KEGG's reference pathway by orthology. The organism may not use every step.
Only part of this genome's gene assignments is listed here.
Class: Metabolism > Amino acid metabolism

Reactions:
S-Adenosylmethioninamine + Putrescine => Spermidine. S-Adenosylmethioninamine + Putrescine <=> 5'-Methylthioadenosine + Spermidine (R01920, EC 2.5.1.16). Catalysed by spermidine synthase: speE (RFF05_13550).
(S)-1-Pyrroline-5-carboxylate <=> L-Proline. L-Proline + NADP+ <=> (S)-1-Pyrroline-5-carboxylate + NADPH + H+ (R01251, EC 1.5.1.2). Catalysed by pyrroline-5-carboxylate reductase: proC (RFF05_00985).
(S)-1-Pyrroline-5-carboxylate <=> L-Proline. L-Proline + NAD+ <=> (S)-1-Pyrroline-5-carboxylate + NADH + H+ (R01248, EC 1.5.1.2). Catalysed by pyrroline-5-carboxylate reductase: proC.
Agmatine => N-Carbamoylputrescine. Agmatine + H2O <=> N-Carbamoylputrescine + Ammonia (R01416, EC 3.5.3.12). Catalysed by agmatine deiminase: aguA (RFF05_13535).
N-Carbamoylputrescine => Putrescine. N-Carbamoylputrescine + H2O <=> Putrescine + CO2 + Ammonia (R01152, EC 3.5.1.53). Catalysed by N-carbamoylputrescine amidase: aguB (RFF05_13530).
N1-[(S)-3-amino-3-carboxypropyl]agmatine => N1-(3-Aminopropyl)agmatine. N1-[(S)-3-amino-3-carboxypropyl]agmatine <=> N1-(3-Aminopropyl)agmatine + CO2 (R13284, EC 4.1.1.127). Catalysed by carboxyaminopropylagmatine decarboxylase: nspC (RFF05_13540).
L-1-Pyrroline-3-hydroxy-5-carboxylate => Hydroxyproline. Hydroxyproline + NAD+ <=> L-1-Pyrroline-3-hydroxy-5-carboxylate + NADH + H+ (R03291, EC 1.5.1.2). Catalysed by pyrroline-5-carboxylate reductase: proC.
L-1-Pyrroline-3-hydroxy-5-carboxylate => Hydroxyproline. Hydroxyproline + NADP+ <=> L-1-Pyrroline-3-hydroxy-5-carboxylate + NADPH + H+ (R03293, EC 1.5.1.2). Catalysed by pyrroline-5-carboxylate reductase: proC.
